Organism: Erigeron canadensis
Source: MapMan bin assignment (PLAZA 5.0)

Genes assigned to this bin (1):
- ECA234G0363

MapMan bin: Cytoskeleton organisation > microfilament network > actin polymerisation > Arp2/3 actin polymerization initiation complex > component Arp3
Identifier: 20.2.2.1.2
Parent bin: Cytoskeleton organisation > microfilament network > actin polymerisation > Arp2/3 actin polymerization initiation complex
